Aminoacyl-tRNA biosynthesis - Helicobacter acinonychis
KEGG pathway hac00970
Organism: Helicobacter acinonychis (Prokaryotes > Bacteria > Campylobacterota > Helicobacter)
Genes are placed on KEGG's reference pathway by orthology. The organism may not use every step.
Class: Genetic Information Processing > Translation

Reactions
- L-Tyrosine => L-Tyrosyl-tRNA(Tyr). ATP + L-Tyrosine + tRNA(Tyr) <=> AMP + Diphosphate + L-Tyrosyl-tRNA(Tyr) (R02918, EC 6.1.1.1). Catalysed by tyrosyl-tRNA synthetase: tyrS (Hac_0639).
- L-Alanine => L-Alanyl-tRNA. ATP + L-Alanine + tRNA(Ala) <=> AMP + Diphosphate + L-Alanyl-tRNA (R03038, EC 6.1.1.7). Catalysed by alanyl-tRNA synthetase: alaS (Hac_0121).
- L-Arginine => L-Arginyl-tRNA(Arg). ATP + L-Arginine + tRNA(Arg) <=> AMP + Diphosphate + L-Arginyl-tRNA(Arg) (R03646, EC 6.1.1.19). Catalysed by arginyl-tRNA synthetase: argS (Hac_1002).
- L-Asparaginyl-tRNA(Asn) => L-Aspartyl-tRNA(Asn). L-Asparaginyl-tRNA(Asn) + L-Glutamate + Orthophosphate + ADP <=> L-Aspartyl-tRNA(Asn) + L-Glutamine + ATP + H2O (R04212, EC 6.3.5.6). Catalysed by aspartyl-tRNA(Asn)/glutamyl-tRNA(Gln) amidotransferase subunit A: gatA (Hac_1198); aspartyl-tRNA(Asn)/glutamyl-tRNA(Gln) amidotransferase subunit B: gatB (Hac_0843); aspartyl-tRNA(Asn)/glutamyl-tRNA(Gln) amidotransferase subunit C: gatC (Hac_1060).
- L-Cysteine => L-Cysteinyl-tRNA(Cys). ATP + L-Cysteine + tRNA(Cys) <=> AMP + Diphosphate + L-Cysteinyl-tRNA(Cys) (R03650, EC 6.1.1.16). Catalysed by cysteinyl-tRNA synthetase: cysS (Hac_1251).
- L-Glutamate => L-Glutamyl-tRNA(Gln). ATP + L-Glutamate + tRNA(Gln) <=> AMP + Diphosphate + L-Glutamyl-tRNA(Gln) (R03651, EC 6.1.1.24). Catalysed by nondiscriminating glutamyl-tRNA synthetase: gltX (Hac_1071).
- Glutaminyl-tRNA => L-Glutamyl-tRNA(Gln). Glutaminyl-tRNA + L-Glutamate + Orthophosphate + ADP <=> L-Glutamyl-tRNA(Gln) + L-Glutamine + ATP + H2O (R03905, EC 6.3.5.7). Catalysed by aspartyl-tRNA(Asn)/glutamyl-tRNA(Gln) amidotransferase subunit A: gatA; aspartyl-tRNA(Asn)/glutamyl-tRNA(Gln) amidotransferase subunit B: gatB; aspartyl-tRNA(Asn)/glutamyl-tRNA(Gln) amidotransferase subunit C: gatC.
- Glycine => Glycyl-tRNA(Gly). ATP + Glycine + tRNA(Gly) <=> AMP + Diphosphate + Glycyl-tRNA(Gly) (R03654, EC 6.1.1.14). Catalysed by glycyl-tRNA synthetase alpha chain: glyQ (Hac_1036); glycyl-tRNA synthetase beta chain: glyS (Hac_1057).
- L-Histidine => L-Histidyl-tRNA(His). ATP + L-Histidine + tRNA(His) <=> AMP + Diphosphate + L-Histidyl-tRNA(His) (R03655, EC 6.1.1.21). Catalysed by histidyl-tRNA synthetase: hisS (Hac_1566).
- L-Isoleucine => L-Isoleucyl-tRNA(Ile). ATP + L-Isoleucine + tRNA(Ile) <=> AMP + Diphosphate + L-Isoleucyl-tRNA(Ile) (R03656, EC 6.1.1.5). Catalysed by isoleucyl-tRNA synthetase: ileS (Hac_0108).
- L-Leucine => L-Leucyl-tRNA. ATP + L-Leucine + tRNA(Leu) <=> AMP + Diphosphate + L-Leucyl-tRNA (R03657, EC 6.1.1.4). Catalysed by leucyl-tRNA synthetase: leuS (Hac_0293).
- L-Lysine => L-Lysyl-tRNA. ATP + L-Lysine + tRNA(Lys) <=> AMP + Diphosphate + L-Lysyl-tRNA (R03658, EC 6.1.1.6). Catalysed by lysyl-tRNA synthetase, class II: lysS (Hac_0368).
- L-Methionine => L-Methionyl-tRNA. ATP + L-Methionine + tRNA(Met) <=> AMP + Diphosphate + L-Methionyl-tRNA (R03659, EC 6.1.1.10). Catalysed by methionyl-tRNA synthetase: metS (Hac_0605).
- L-Methionyl-tRNA + 10-Formyltetrahydrofolate <=> Tetrahydrofolate + N-Formylmethionyl-tRNA (R03940, EC 2.1.2.9). Catalysed by methionyl-tRNA formyltransferase: fmt (Hac_0573).
- L-Phenylalanine => L-Phenylalanyl-tRNA(Phe). ATP + L-Phenylalanine + tRNA(Phe) <=> AMP + Diphosphate + L-Phenylalanyl-tRNA(Phe) (R03660, EC 6.1.1.20). Catalysed by phenylalanyl-tRNA synthetase alpha chain: pheS (Hac_0461); phenylalanyl-tRNA synthetase beta chain: pheT (Hac_0460).
- L-Proline => L-Prolyl-tRNA(Pro). ATP + L-Proline + tRNA(Pro) <=> AMP + Diphosphate + L-Prolyl-tRNA(Pro) (R03661, EC 6.1.1.15). Catalysed by prolyl-tRNA synthetase: proS (Hac_1380).
- L-Serine => L-Seryl-tRNA(Ser). ATP + L-Serine + tRNA(Ser) <=> AMP + Diphosphate + L-Seryl-tRNA(Ser) (R03662, EC 6.1.1.11). Catalysed by seryl-tRNA synthetase: serS (Hac_1740).
- L-Threonine => L-Threonyl-tRNA(Thr). ATP + L-Threonine + tRNA(Thr) <=> AMP + Diphosphate + L-Threonyl-tRNA(Thr) (R03663, EC 6.1.1.3). Catalysed by threonyl-tRNA synthetase: thrS (Hac_1457).
- L-Tryptophan => L-Tryptophanyl-tRNA(Trp). ATP + L-Tryptophan + tRNA(Trp) <=> AMP + Diphosphate + L-Tryptophanyl-tRNA(Trp) (R03664, EC 6.1.1.2). Catalysed by tryptophanyl-tRNA synthetase: trpS (Hac_0232).
- L-Valine => L-Valyl-tRNA(Val). ATP + L-Valine + tRNA(Val) <=> AMP + Diphosphate + L-Valyl-tRNA(Val) (R03665, EC 6.1.1.9). Catalysed by valyl-tRNA synthetase: valS (Hac_1320).
- L-Aspartate => L-Aspartyl-tRNA(Asp). tRNA(Asp) + L-Aspartate + ATP <=> L-Aspartyl-tRNA(Asp) + Diphosphate + AMP (R05577, EC 6.1.1.12). Catalysed by aspartyl-tRNA synthetase: aspS (Hac_0833).
- L-Glutamate => L-Glutamyl-tRNA(Glu). tRNA(Glu) + L-Glutamate + ATP <=> L-Glutamyl-tRNA(Glu) + Diphosphate + AMP (R05578, EC 6.1.1.17, 6.1.1.24). Catalysed by glutamyl-tRNA synthetase: gltRS (Hac_1093); nondiscriminating glutamyl-tRNA synthetase: gltX.
- L-Serine => L-Seryl-tRNA(Sec). ATP + L-Serine + tRNA(Sec) <=> AMP + Diphosphate + L-Seryl-tRNA(Sec) (R08218, EC 6.1.1.11). Catalysed by seryl-tRNA synthetase: serS.
- L-Seryl-tRNA(Sec) => L-Selenocysteinyl-tRNA(Sec). L-Seryl-tRNA(Sec) + Selenophosphoric acid <=> L-Selenocysteinyl-tRNA(Sec) + Orthophosphate (R08219, EC 2.9.1.1). Catalysed by L-seryl-tRNA(Ser) seleniumtransferase: selA (Hac_0070).

Other genes on the map
- Hac_trna_0011: tRNA-Ala [K14218]
- Hac_trna_0027: tRNA-Ala [K14218]
- Hac_trna_0017: tRNA-Arg [K14219]
- Hac_trna_0014: tRNA-Arg [K14219]
- Hac_trna_0015: tRNA-Arg [K14219]
- Hac_trna_0020: tRNA-Arg [K14219]
- Hac_trna_0007: tRNA-Asn [K14220]
- Hac_trna_0005: tRNA-Asp [K14221]
- Hac_trna_0024: tRNA-Cys [K14222]
- Hac_trna_0022: tRNA-Gln [K14223]
- Hac_trna_0006: tRNA-Glu [K14224]
- Hac_trna_0003: tRNA-Glu [K14224]
- Hac_trna_0026: tRNA-Gly [K14225]
- Hac_trna_0032: tRNA-Gly [K14225]
- Hac_trna_0013: tRNA-His [K14226]
- Hac_trna_0010: tRNA-Ile [K14227]
- Hac_trna_0025: tRNA-Leu [K14228]
- Hac_trna_0009: tRNA-Leu [K14228]
- Hac_trna_0035: tRNA-Leu [K14228]
- Hac_trna_0036: tRNA-Leu [K14228]
- Hac_trna_0002: tRNA-Lys [K14229]
- Hac_trna_0016: tRNA-Met [K14230]
- Hac_trna_0021: tRNA-Met [K14230]
- Hac_trna_0008: tRNA-Met [K14230]
- Hac_trna_0001: tRNA-Phe [K14231]
- Hac_trna_0012: tRNA-Pro [K14232]
- Hac_trna_0018: tRNA-Pro [K14232]
- Hac_trna_0028: tRNA-Ser [K14233]
- Hac_trna_0019: tRNA-Ser [K14233]
- Hac_trna_0023: tRNA-Ser [K14233]
- Hac_trna_0031: tRNA-Thr [K14234]
- Hac_trna_0034: tRNA-Thr [K14234]
- Hac_trna_0030: tRNA-Trp [K14235]
- Hac_trna_0033: tRNA-Tyr [K14236]
- Hac_trna_0004: tRNA-Val [K14237]
- Hac_trna_0029: tRNA-Val [K14237]
